Organism: Brachypodium distachyon
Source: MapMan bin assignment (PLAZA 5.0)

Genes assigned to this bin (4):
LOC100821673, LOC100825466, LOC100835701, LOC100843882

MapMan bin: Protein homeostasis > ubiquitin-proteasome system > 26S proteasome > 19S regulatory particle > ATPase components > regulatory component RPT4
Identifier: 19.2.5.2.1.4
Parent bin: Protein homeostasis > ubiquitin-proteasome system > 26S proteasome > 19S regulatory particle > ATPase components
